Aromatic amino acid biosynthesis in Heyndrickxia coagulans DSM 1 ATCC 7050

Genome GCF_000832905.1 (Bacilli); 18 of 23 orthologous groups present.

- AroGA, 3-deoxy-D-arabino-heptulosonate 7-phosphate (DAHP) synthase (COG2876; EC 2.5.1.54): BF29_RS05515 (WP_029141444.1, 358 aa)
- AroB, 3-dehydroquinate synthetase (COG0337; EC 4.2.3.4): BF29_RS03045 (WP_019720946.1, 360 aa)
- AroQ, 3-dehydroquinate dehydratase (COG0757; EC 4.2.1.10): BF29_RS03630 (WP_029142195.1, 151 aa)
- AroE, Shikimate 5-dehydrogenase (COG0169; EC 1.1.1.25): BF29_RS04095 (WP_029141917.1, 280 aa)
- AroK, Shikimate kinase (COG0703; EC 2.7.1.71): BF29_RS03710 (WP_029142071.1, 185 aa)
- AroA, 5-enolpyruvylshikimate-3-phosphate synthase (COG0128; EC 2.5.1.19): BF29_RS03025 (WP_029141516.1, 430 aa)
- AroC, Chorismate synthase (COG0082; EC 4.2.3.5): BF29_RS03050 (WP_013859506.1, 389 aa)
- PheA, Chorismate mutase (COG1605; EC 5.4.99.5): BF29_RS05515 (WP_029141444.1, 358 aa)
- AroH, Chorismate mutase AroH (COG4401; EC 5.4.99.5): BF29_RS03040 (WP_017552414.1, 120 aa)
- PheA2, Prephenate dehydratase (COG0077; EC 4.2.1.51): BF29_RS04575 (WP_029141937.1, 281 aa)
- TyrA, Prephenate dehydrogenase (COG0287; EC 1.3.1.12): BF29_RS03030 (WP_029141517.1, 366 aa)
- TrpE, Anthranilate/para-aminobenzoate synthases component I (COG0147): BF29_RS07395 (WP_029141650.1, 460 aa)
- PabA, Anthranilate/para-aminobenzoate synthase component II (glutamine amidotransferase) (COG0512): BF29_RS07390 (WP_029141649.1, 199 aa)
- TrpD, Anthranilate phosphoribosyltransferase glycosyltransferase domain (COG0547; EC 2.4.2.18): BF29_RS07385 (WP_029141648.1, 341 aa)
- TrpF, Phosphoribosylanthranilate isomerase (COG0135; EC 5.3.1.24): BF29_RS07380 (WP_029141647.1, 474 aa)
- TrpC, Indole-3-glycerol phosphate synthase (COG0134; EC 4.1.1.48): BF29_RS07380 (WP_029141647.1, 474 aa)
- TrpA, Tryptophan synthase alpha chain (COG0159; EC 4.2.1.20): BF29_RS07370 (WP_029141645.1, 263 aa)
- TrpB, Tryptophan synthase beta chain (COG0133; EC 4.2.1.20): BF29_RS07375 (WP_029141646.1, 401 aa)
Not found in this genome: AroG1 (COG0722), AroG2 (COG3200), AroD (COG0710), AroK2 (COG1685), TrpB2 (COG1350)
